Alanine, aspartate and glutamate metabolism - Mugil cephalus (flathead mullet)
KEGG pathway mcep00250
Organism: Mugil cephalus (flathead mullet) (Eukaryotes > Animals > Fishes > other Teleostei)
Genes are placed on KEGG's reference pathway by orthology. The organism may not use every step.
Class: Metabolism > Amino acid metabolism

GABA (gamma-Aminobutyrate) shunt (module M00027, complete in this genome)
1) L-Glutamate => 4-Aminobutanoate. L-Glutamate <=> 4-Aminobutanoate + CO2 (R00261, EC 4.1.1.15). Catalysed by glutamate decarboxylase: gad2 (124995537), 125010537, 125017861.
2) 4-Aminobutanoate <=> Succinate semialdehyde. 4-Aminobutanoate + 2-Oxoglutarate <=> Succinate semialdehyde + L-Glutamate (R01648, EC 2.6.1.19). Catalysed by 4-aminobutyrate aminotransferase / (S)-3-amino-2-methylpropionate transaminase: abat (124997756).
3) Succinate semialdehyde => Succinate. Succinate semialdehyde + NAD+ + H2O <=> Succinate + NADH + H+ (R00713, EC 1.2.1.24). Catalysed by succinate-semialdehyde dehydrogenase: aldh5a1 (125015891).

Further reactions
- L-Glutamate <=> Ammonia + 2-Oxoglutarate. L-Glutamate + NAD+ + H2O <=> 2-Oxoglutarate + Ammonia + NADH + H+ (R00243, EC 1.4.1.3). Catalysed by glutamate dehydrogenase (NAD(P)+): 125018504, glud1b (125022161).
- L-Glutamate <=> Ammonia + 2-Oxoglutarate. L-Glutamate + NADP+ + H2O <=> 2-Oxoglutarate + Ammonia + NADPH + H+ (R00248, EC 1.4.1.3). Catalysed by glutamate dehydrogenase (NAD(P)+): 125018504, glud1b.
- L-Glutamate => L-Glutamine. ATP + L-Glutamate + Ammonia <=> ADP + Orthophosphate + L-Glutamine (R00253, EC 6.3.1.2). Catalysed by glutamine synthetase: 124996215, glulb (125009090), glula (125010252).
- L-Glutamine => Ammonia + L-Glutamate. L-Glutamine + H2O <=> L-Glutamate + Ammonia (R00256, EC 3.5.1.2). Catalysed by glutaminase: 125000722, gls2b (125006424), glsb (125017358), 125021691.
- Ammonia => Carbamoyl phosphate. 2 ATP + Ammonia + CO2 + H2O <=> 2 ADP + Orthophosphate + Carbamoyl phosphate (R00149, EC 6.3.4.16). Catalysed by carbamoyl-phosphate synthase (ammonia): cps1 (125018029).
- 2-Oxoglutaramate => 2-Oxoglutarate. 2-Oxoglutaramate + H2O <=> 2-Oxoglutarate + Ammonia (R00269, EC 3.5.1.3). Catalysed by omega-amidase: nit2 (125009822).
- L-Glutamine => D-Glucosamine 6-phosphate. L-Glutamine + D-Fructose 6-phosphate <=> L-Glutamate + D-Glucosamine 6-phosphate (R00768, EC 2.6.1.16). Catalysed by glutamine---fructose-6-phosphate transaminase (isomerizing): gfpt2 (125008711), 125011889.
- L-Glutamine => 5-Phosphoribosylamine. 5-Phosphoribosylamine + Diphosphate + L-Glutamate <=> L-Glutamine + 5-Phospho-alpha-D-ribose 1-diphosphate + H2O (R01072, EC 2.4.2.14). Catalysed by amidophosphoribosyltransferase: ppat (125009179).
- (S)-1-Pyrroline-5-carboxylate <=> L-Glutamate. (S)-1-Pyrroline-5-carboxylate + NAD+ + 2 H2O <=> L-Glutamate + NADH + H+ (R00707, EC 1.2.1.88). Catalysed by 1-pyrroline-5-carboxylate dehydrogenase: aldh4a1 (125007247).
- (S)-1-Pyrroline-5-carboxylate <=> L-Glutamate. (S)-1-Pyrroline-5-carboxylate + NADP+ + 2 H2O <=> L-Glutamate + NADPH + H+ (R00708, EC 1.2.1.88). Catalysed by 1-pyrroline-5-carboxylate dehydrogenase: aldh4a1.
- Citrate => beta-Citryl-L-glutamate. ATP + Citrate + L-Glutamate <=> ADP + Orthophosphate + beta-Citryl-L-glutamate (R10677, EC 6.3.1.17). Catalysed by beta-citrylglutamate/N-acetylaspartylglutamate synthase: rimkla (124997852).
- L-Alanine <=> Pyruvate. L-Alanine + 2-Oxoglutarate <=> Pyruvate + L-Glutamate (R00258, EC 2.6.1.2). Catalysed by alanine transaminase: 124995430, 125009889, gpt (125010416), 125010476.
- L-Alanine => Pyruvate. L-Alanine + Glyoxylate <=> Pyruvate + Glycine (R00369, EC 2.6.1.44). Catalysed by alanine-glyoxylate transaminase / (R)-3-amino-2-methylpropionate-pyruvate transaminase: 124996355, 124996590; alanine-glyoxylate transaminase / serine-glyoxylate transaminase / serine-pyruvate transaminase: agxta (125008814), agxtb (125010566).
- 2-Oxosuccinamate => Oxaloacetate. 2-Oxosuccinamate + H2O <=> Oxaloacetate + Ammonia (R00348, EC 3.5.1.3). Catalysed by omega-amidase: nit2.
- L-Aspartate <=> Oxaloacetate. L-Aspartate + 2-Oxoglutarate <=> Oxaloacetate + L-Glutamate (R00355, EC 2.6.1.1). Catalysed by aspartate aminotransferase, cytoplasmic: 125002077, got1l1 (125012395), got1 (125018580); aspartate aminotransferase, mitochondrial: 125005420.
- L-Aspartate => Oxaloacetate. L-Aspartate + H2O + Oxygen <=> Oxaloacetate + Ammonia + Hydrogen peroxide (R00357, EC 1.4.3.2). Catalysed by L-amino-acid oxidase: 125009163, il4i1 (125013589), 125024027, 125024064.
- D-Aspartate => Oxaloacetate. D-Aspartate + H2O + Oxygen <=> Oxaloacetate + Ammonia + Hydrogen peroxide (R00359, EC 1.4.3.1). Catalysed by D-aspartate oxidase: ddo (125023408).
- L-Asparagine => L-Aspartate. L-Asparagine + H2O <=> L-Aspartate + Ammonia (R00485, EC 3.5.1.1). Catalysed by L-asparaginase / beta-aspartyl-peptidase: si:dkey-103j14.5 (125018338), asrgl1 (125018374).
- L-Aspartate => N-Acetyl-L-aspartate. Acetyl-CoA + L-Aspartate <=> CoA + N-Acetyl-L-aspartate (R00487, EC 2.3.1.17). Catalysed by aspartate N-acetyltransferase: aspnat (125003591), 125004525.
- N-Acetyl-L-aspartate => L-Aspartate. N-Acetyl-L-aspartate + H2O <=> Acetate + L-Aspartate (R00488, EC 3.5.1.15). Catalysed by aspartoacylase: aspa (125021046).
- L-Aspartate <=> L-Asparagine. ATP + L-Aspartate + L-Glutamine + H2O <=> AMP + Diphosphate + L-Asparagine + L-Glutamate (R00578, EC 6.3.5.4). Catalysed by asparagine synthase (glutamine-hydrolysing): asns (125019648).
- L-Aspartate => N6-(1,2-Dicarboxyethyl)-AMP. GTP + IMP + L-Aspartate <=> GDP + Orthophosphate + N6-(1,2-Dicarboxyethyl)-AMP (R01135, EC 6.3.4.4). Catalysed by adenylosuccinate synthase: 125018807, adss2l (125021694), adss1 (125023416).
- N6-(1,2-Dicarboxyethyl)-AMP => Fumarate. N6-(1,2-Dicarboxyethyl)-AMP <=> Fumarate + AMP (R01083, EC 4.3.2.2). Catalysed by adenylosuccinate lyase: adsl (124998066).
- L-Aspartate => N-(L-Arginino)succinate. ATP + L-Citrulline + L-Aspartate <=> AMP + Diphosphate + N-(L-Arginino)succinate (R01954, EC 6.3.4.5). Catalysed by argininosuccinate synthase: ass1 (124997151).
- N-(L-Arginino)succinate => Fumarate. N-(L-Arginino)succinate <=> Fumarate + L-Arginine (R01086, EC 4.3.2.1). Catalysed by argininosuccinate lyase: asl (125021438).
- N-Acetyl-L-aspartate => N-Acetylaspartylglutamate. ATP + N-Acetyl-L-aspartate + L-Glutamate <=> ADP + Orthophosphate + N-Acetylaspartylglutamate (R10678, EC 6.3.2.41). Catalysed by beta-citrylglutamate/N-acetylaspartylglutamate synthase: rimkla.

Compounds on the reference map, across all species
Ammonia; Pyruvate; L-Glutamate; 2-Oxoglutarate; Oxaloacetate; L-Alanine; Succinate; L-Aspartate; L-Glutamine; Fumarate; L-Asparagine; Citrate; Carbamoyl phosphate; Succinate semialdehyde; 4-Aminobutanoate; D-Glucosamine 6-phosphate; D-Aspartate; N-Carbamoyl-L-aspartate; 2-Oxoglutaramate; N-Acetyl-L-aspartate; 2-Oxosuccinamate; 5-Phosphoribosylamine; N-(L-Arginino)succinate; N6-(1,2-Dicarboxyethyl)-AMP; (S)-1-Pyrroline-5-carboxylate; N-Acetylaspartylglutamate; beta-Citryl-L-glutamate; N-Acetylaspartylglutamylglutamate

Modules complete in this genome
- GABA (gamma-Aminobutyrate) shunt (M00027)

Related pathways
- Glycolysis / Gluconeogenesis; Citrate cycle (TCA cycle); Arginine biosynthesis; Purine metabolism; Pyrimidine metabolism; Glycine, serine and threonine metabolism; Arginine and proline metabolism; Histidine metabolism; beta-Alanine metabolism; D-Amino acid metabolism; Glutathione metabolism; Amino sugar and nucleotide sugar metabolism; Pyruvate metabolism; Glyoxylate and dicarboxylate metabolism; Butanoate metabolism; Nicotinate and nicotinamide metabolism; Pantothenate and CoA biosynthesis; Porphyrin metabolism; Nitrogen metabolism
